Pyruvate metabolism in Lachnospiraceae nov ERR2221285
Subsystem of AGORA2 Lachnospiraceae nov ERR2221285, a genome-scale metabolic model of Lachnospiraceae nov ERR2221285, version 2.01. It holds 18 reactions and 41 genes.
Reactions are grouped by the subsystem they have in other AGORA2 strains.

1. acetaldehyde dehydrogenase (acetylating), EC 1.2.1.10
   Acetaldehyde + CoA + NAD+ <-> Acetyl-CoA + H+ + NADH  (cytoplasm)
   Genes: ERR2221285.contigs.RAST.CDS.4582 or ERR2221285.contigs.RAST.CDS.2725 or ERR2221285.contigs.RAST.CDS.4594

2. Acetyl-CoA:carbon-dioxide ligase (ADP-forming), EC 6.4.1.2
   Acetyl-CoA + Carboxybiotin-carboxyl-carrier protein -> Holocarboxylase (biotin covalent bound to Lys residue of apoC) + Malonyl-CoA  (cytoplasm)
   Genes: ERR2221285.contigs.RAST.CDS.4158 and (ERR2221285.contigs.RAST.CDS.2347 or ERR2221285.contigs.RAST.CDS.4158)

3. Pyruvate-flavodoxin oxidoreductase (EC 1.2.7.-), EC 1.2.7.1
   Acetyl-CoA + CO2 + Reduced ferredoxin <-> CoA + Oxidized ferredoxin + H+ + Pyruvate  (cytoplasm)
   Genes: ERR2221285.contigs.RAST.CDS.5908

4. pyruvate formate lyase, EC 2.3.1.54
   CoA + Pyruvate -> Acetyl-CoA + Formate  (cytoplasm)
   Genes: ERR2221285.contigs.RAST.CDS.1557 or ERR2221285.contigs.RAST.CDS.64 or ERR2221285.contigs.RAST.CDS.4593 or ERR2221285.contigs.RAST.CDS.2898 or ERR2221285.contigs.RAST.CDS.1559 or ERR2221285.contigs.RAST.CDS.5109 or ERR2221285.contigs.RAST.CDS.4592 or ERR2221285.contigs.RAST.CDS.2899 or ERR2221285.contigs.RAST.CDS.1556 or ERR2221285.contigs.RAST.CDS.5108 or ERR2221285.contigs.RAST.CDS.65

5. phosphotransacetylase, EC 2.3.1.8
   Acetyl-CoA + phosphate <-> Acetyl phosphate + CoA  (cytoplasm)
   Genes: ERR2221285.contigs.RAST.CDS.5754

6. acetate kinase, EC 2.7.2.1
   Acetate + ATP <-> Acetyl phosphate + ADP  (cytoplasm)
   Genes: ERR2221285.contigs.RAST.CDS.3533 or ERR2221285.contigs.RAST.CDS.3814

7. acylphosphatase (2), EC 3.6.1.7
   Acetyl phosphate + H2O -> Acetate + H+ + phosphate  (cytoplasm)
   Genes: ERR2221285.contigs.RAST.CDS.3496

8. alcohol dehydrogenase (glycerol), EC 1.1.1.1
   D-Glyceraldehyde + H+ + NADH <-> Glycerol + NAD+  (cytoplasm)
   Genes: ERR2221285.contigs.RAST.CDS.2725 or ERR2221285.contigs.RAST.CDS.1533 or ERR2221285.contigs.RAST.CDS.4845 or ERR2221285.contigs.RAST.CDS.4174 or ERR2221285.contigs.RAST.CDS.5261 or ERR2221285.contigs.RAST.CDS.4052 or ERR2221285.contigs.RAST.CDS.62

9. alcohol dehydrogenase (butanol), EC 1.1.1.-
   butanol + NAD+ <-> Butanal + H+ + NADH  (cytoplasm)
   Genes: unknown gene and (ERR2221285.contigs.RAST.CDS.390 or ERR2221285.contigs.RAST.CDS.959 or ERR2221285.contigs.RAST.CDS.5996 or ERR2221285.contigs.RAST.CDS.6416)

10. Dihydroxyacetone phosphotransferase, EC 2.7.1.121
   glycerone + Phosphoenolpyruvate -> Dihydroxyacetone phosphate + Pyruvate  (cytoplasm)
   Genes: ERR2221285.contigs.RAST.CDS.3303

11. Methylglyoxal Synthase, EC 4.2.3.3
   Dihydroxyacetone phosphate -> methylglyoxal + phosphate  (cytoplasm)
   Genes: ERR2221285.contigs.RAST.CDS.1574 or ERR2221285.contigs.RAST.CDS.6657

12. Lactoylglutathione Lyase, EC 4.4.1.5
   Reduced glutathione + methylglyoxal -> (R)-S-lactoylglutathionate(1-)  (cytoplasm)
   Genes: ERR2221285.contigs.RAST.CDS.1637

13. Hydroxyacylglutathione Hydrolase, EC 3.1.2.6
   H2O + (R)-S-lactoylglutathionate(1-) -> Reduced glutathione + H+ + D-lactate  (cytoplasm)
   Genes: ERR2221285.contigs.RAST.CDS.6135

14. Lactaldehyde Dehydrogenase, EC 1.2.1.22
   H2O + (S)-lactaldehyde + NAD+ -> 2 H+ + L-lactate + NADH  (cytoplasm)
   Genes: ERR2221285.contigs.RAST.CDS.1133

15. L-Lactate dehydrogenase, irreversible
   2 Ferricytochrome c + L-lactate -> 2 Ferrocytochrome C + 2 H+ + Pyruvate  (cytoplasm)
   Genes: ERR2221285.contigs.RAST.CDS.1821 or ERR2221285.contigs.RAST.CDS.641

16. L-Lactate dehydrogenase (ubiquinone), EC 1.1.2.3
   L-lactate + Ubiquinone-8 -> Pyruvate + Ubiquinol-8  (cytoplasm)
   Genes: ERR2221285.contigs.RAST.CDS.641 or ERR2221285.contigs.RAST.CDS.1821

17. L-Lactate dehydrogenase (menaquinone), EC 1.1.2.3
   L-lactate + Menaquinone 8 -> Menaquinol 8 + Pyruvate  (cytoplasm)
   Genes: ERR2221285.contigs.RAST.CDS.641 or ERR2221285.contigs.RAST.CDS.1821

18. Malic Enzyme (NADP), EC 1.1.1.40
   L-malate + NADP+ -> CO2 + NADPH + Pyruvate  (cytoplasm)
   Genes: ERR2221285.contigs.RAST.CDS.1481 or ERR2221285.contigs.RAST.CDS.3118